Organism: Vreelandella nigrificans. Proteins placed by automatic annotation (unreviewed entries).

Member: apolipoprotein N-acyltransferase (EC 2.3.1.269). Genes: lnt (CPA45_13170, A0A2A4HLJ7)
  N-terminal S-1,2-diacyl-sn-glyceryl-L-cysteinyl-[lipoprotein] + a glycerophospholipid = N-acyl-S-1,2-diacyl-sn-glyceryl-L-cysteinyl-[lipoprotein] + a 2-acyl-sn-glycero-3-phospholipid + H(+) [RHEA:48228]

Pathway: lipoprotein biosynthesis (N-acyl transfer) (protein modification) in Vreelandella nigrificans.
